Fatty Acid Degradation in unclassified Veillonellaceae (metagenomic species pangenome msp_1065)
Subsystem of Gut microbiome atlas model msp_1065, a genome-scale metabolic model of unclassified Veillonellaceae (metagenomic species pangenome msp_1065). It holds 10 reactions.
The model file names no subsystems; reactions are grouped by the subsystem or pathway that their identifiers have in BiGG, VMH, KEGG or MetaCyc, so a group may be only a fragment of its pathway.

1. Palmitoyl-CoA:oxygen 2-oxidoreductase (rxn00946), EC 1.3.3.6, 1.3.99.3, 1.3.99.13, 1.3.99.-
   FADH2 + (2E)-Hexadecenoyl-CoA -> FAD + Palmitoyl-CoA  (cytosol)

2. (S)-3-Hydroxybutanoyl-CoA hydro-lyase (rxn02167), EC 4.2.1.17
   (S)-3-Hydroxybutyryl-CoA <-> H2O + Crotonyl-CoA  (cytosol)

3. Butanoyl-CoA:oxygen 2-oxidoreductase (rxn00872), EC 1.3.3.6, 1.3.99.2, 1.3.99.3, 1.3.99.-
   Crotonyl-CoA + FADH2 -> FAD + Butyryl-CoA  (cytosol)

4. Octanoyl-CoA:oxygen 2-oxidoreductase (rxn02679), EC 1.3.3.6, 1.3.99.3, 1.3.99.13, 1.3.99.-
   FADH2 + (2E)-Octenoyl-CoA -> FAD + Octanoyl-CoA  (cytosol)

5. Lauroyl-CoA:(acceptor) 2,3-oxidoreductase (rxn02720), EC 1.3.3.6, 1.3.99.3, 1.3.99.13, 1.3.99.-
   FADH2 + (2E)-Dodecenoyl-CoA -> FAD + Lauroyl-CoA  (cytosol)

6. Tetradecanoyl-CoA:(acceptor) 2,3-oxidoreductase (rxn02803), EC 1.3.3.6, 1.3.99.3, 1.3.99.13, 1.3.99.-
   FADH2 + (2E)-Tetradecenoyl-CoA -> FAD + Myristoyl-CoA  (cytosol)

7. Hexanoyl-CoA:(acceptor) 2,3-oxidoreductase (rxn03251), EC 1.3.3.6, 1.3.99.2, 1.3.99.3, 1.3.99.13, 1.3.99.-
   FADH2 + (2E)-Hexenoyl-CoA -> FAD + Hexanoyl-CoA  (cytosol)

8. Decanoyl-CoA:(acceptor) 2,3-oxidoreductase (rxn03253), EC 1.3.3.6, 1.3.99.3, 1.3.99.13, 1.3.99.-
   FADH2 + (2E)-Decenoyl-CoA -> FAD + Decanoyl-CoA  (cytosol)

9. primary_alcohol:NAD+ oxidoreductase (rxn05871), EC 1.1.1.1, 1.1.1.71
   NADH + H+ + RCHO -> NAD + 1-Alcohol  (cytosol)

10. Rubredoxin:NAD+ oxidoreductase (rxn06071), EC 1.18.1.1, 1.18.1.4
   NAD + Reduced rubredoxin <-> NADH + H+ + Oxidized rubredoxin  (cytosol)